# Riboflavin metabolism - Planococcus maritimus
KEGG pathway pmat00740
Organism: Planococcus maritimus (Prokaryotes > Bacteria > Bacilli > Planococcus)
Derived from the reference map by orthology, which does not show that the pathway is active here.
Only part of this genome's gene assignments is listed here.
Class: Metabolism > Metabolism of cofactors and vitamins

## Riboflavin biosynthesis, plants and bacteria, GTP => riboflavin/FMN/FAD (module M00125, complete in this genome)
1) GTP => 2,5-Diamino-6-(5-phospho-D-ribosylamino)pyrimidin-4(3H)-one. GTP + 4 H2O <=> Formate + 2,5-Diamino-6-(5-phospho-D-ribosylamino)pyrimidin-4(3H)-one + 2 Orthophosphate (R00425, EC 3.5.4.25). Catalysed by 3,4-dihydroxy 2-butanone 4-phosphate synthase / GTP cyclohydrolase II: BBI11_03070.
2) 2,5-Diamino-6-(5-phospho-D-ribosylamino)pyrimidin-4(3H)-one => 5-Amino-6-(5'-phosphoribosylamino)uracil. 2,5-Diamino-6-(5-phospho-D-ribosylamino)pyrimidin-4(3H)-one + H2O <=> 5-Amino-6-(5'-phosphoribosylamino)uracil + Ammonia (R03459, EC 3.5.4.26). Catalysed by diaminohydroxyphosphoribosylaminopyrimidine deaminase / 5-amino-6-(5-phosphoribosylamino)uracil reductase: BBI11_03060.
3) 5-Amino-6-(5'-phosphoribosylamino)uracil => 5-Amino-6-(5'-phospho-D-ribitylamino)uracil. 5-Amino-6-(5'-phospho-D-ribitylamino)uracil + NADP+ <=> 5-Amino-6-(5'-phosphoribosylamino)uracil + NADPH + H+ (R03458, EC 1.1.1.193). Catalysed by diaminohydroxyphosphoribosylaminopyrimidine deaminase / 5-amino-6-(5-phosphoribosylamino)uracil reductase: BBI11_03060.
4) 5-Amino-6-(5'-phospho-D-ribitylamino)uracil => 5-Amino-6-(1-D-ribitylamino)uracil. 5-Amino-6-(5'-phospho-D-ribitylamino)uracil + H2O <=> 5-Amino-6-(1-D-ribitylamino)uracil + Orthophosphate (R07280, EC 3.1.3.104). Catalysed by 5-amino-6-(5-phospho-D-ribitylamino)uracil phosphatase: BBI11_11755.
5) New starting compound: D-Ribulose 5-phosphate => L-3,4-Dihydroxybutan-2-one 4-phosphate. D-Ribulose 5-phosphate <=> L-3,4-Dihydroxybutan-2-one 4-phosphate + Formate (R07281, EC 4.1.99.12). Catalysed by 3,4-dihydroxy 2-butanone 4-phosphate synthase / GTP cyclohydrolase II: BBI11_03070.
6) 5-Amino-6-(1-D-ribitylamino)uracil + L-3,4-Dihydroxybutan-2-one 4-phosphate => 6,7-Dimethyl-8-(D-ribityl)lumazine. 5-Amino-6-(1-D-ribitylamino)uracil + L-3,4-Dihydroxybutan-2-one 4-phosphate <=> 6,7-Dimethyl-8-(D-ribityl)lumazine + 2 H2O + Orthophosphate (R04457, EC 2.5.1.78). Catalysed by 6,7-dimethyl-8-ribityllumazine synthase: BBI11_03075.
7) 6,7-Dimethyl-8-(D-ribityl)lumazine => Riboflavin. 2 6,7-Dimethyl-8-(D-ribityl)lumazine <=> Riboflavin + 5-Amino-6-(1-D-ribitylamino)uracil (R00066, EC 2.5.1.9). Catalysed by riboflavin synthase: BBI11_03065.
8) Riboflavin => FMN. ATP + Riboflavin <=> ADP + FMN (R00549, EC 2.7.1.26). Catalysed by riboflavin kinase / FMN adenylyltransferase: BBI11_10620.
9) FMN => FAD. ATP + FMN <=> Diphosphate + FAD (R00161, EC 2.7.7.2). Catalysed by riboflavin kinase / FMN adenylyltransferase: BBI11_10620.

## Further reactions
FMN => Reduced FMN. Reduced FMN + NADP+ <=> FMN + NADPH + H+ (R05706, EC 1.5.1.38). Catalysed by FMN reductase: BBI11_14235; FMN reductase (NADPH): BBI11_03105.
Dimethylallyl diphosphate => Dimethylallyl phosphate. Dimethylallyl diphosphate + H2O <=> Dimethylallyl phosphate + Orthophosphate (R12896, EC 3.6.1.-). Catalysed by ADP-ribose diphosphatase: BBI11_10380.
Prenol => Dimethylallyl phosphate. Prenol + ATP <=> Dimethylallyl phosphate + ADP (R12897, EC 2.7.1.-). Catalysed by hydroxyethylthiazole kinase: BBI11_13550.

## Modules complete in this genome
Riboflavin biosynthesis, plants and bacteria, GTP => riboflavin/FMN/FAD (M00125)
